Organism: Octadecabacter ascidiaceicola. Proteins placed by automatic annotation (unreviewed entries).

Member: molybdopterin synthase (EC 2.8.1.12). Genes: moaE (OCA8868_02817, A0A238KJ22)
  2 [molybdopterin-synthase sulfur-carrier protein]-C-terminal-Gly-aminoethanethioate + cyclic pyranopterin phosphate + H2O = molybdopterin + 2 [molybdopterin-synthase sulfur-carrier protein]-C-terminal Gly-Gly + 2 H(+) [RHEA:26333]
Member: molybdopterin molybdotransferase (EC 2.10.1.1). Genes: moeA (OCA8868_00410, A0A238JMU9)
  adenylyl-molybdopterin + molybdate = Mo-molybdopterin + AMP + H(+) [RHEA:35047]
Member: GTP 3',8-cyclase (EC 4.1.99.22). Genes: moaA (OCA8868_01668, A0A238K6I4)
  GTP + AH2 + S-adenosyl-L-methionine = (8S)-3',8-cyclo-7,8-dihydroguanosine 5'-triphosphate + 5'-deoxyadenosine + L-methionine + A + H(+) [RHEA:49576]
Member: cyclic pyranopterin monophosphate synthase (EC 4.6.1.17). Genes: moaC (OCA8868_00409, A0A238JNS4)
  (8S)-3',8-cyclo-7,8-dihydroguanosine 5'-triphosphate = cyclic pyranopterin phosphate + diphosphate [RHEA:49580]
Other members. Genes: moaB (OCA8868_02849, A0A238KJ73)

Pathway: molybdopterin biosynthesis (cofactor biosynthesis) in Octadecabacter ascidiaceicola.
